Pathway: Bacterial secretion system - Vulcanisaeta distributa
KEGG pathway vdi03070
Organism: Vulcanisaeta distributa (Prokaryotes > Archaea > Thermoproteota > Vulcanisaeta)
Projected from a reference pathway through KEGG orthologs, so not all of it need apply to this organism.
Class: Environmental Information Processing > Membrane transport

Gram-negative bacteria secrete a wide range of proteins whose functions include biogenesis of organelles, such as pilli and flagella, nutrient acquisition, virulence, and efflux of drugs and other toxins. Six distinct secretion systems have been shown to mediate protein export through the inner and outer membranes of Gram-negative bacteria. These pathways are highly conserved throughout the Gram-negative bacterial species. In Gram-positive bacteria, secreted proteins are commonly translocated across the single membrane by the Sec pathway or the two-arginine (Tat) pathway.

Genes
  Vdis_0914: SecY protein [K03076]
  Vdis_0023: signal recognition particle-docking protein FtsY [K03110]
  Vdis_2287: GTP-binding signal recognition particle SRP54 G-domain protein [K03106; EC 3.6.5.4]
  Vdis_2179: sec-independent translocation protein mttA/Hcf106 [K03116]
  Vdis_2176: Sec-independent periplasmic protein translocase [K03118]
